Sec pathway in Campylobacter jejuni sub jejuni NCTC 11168 ATCC 700819

Genome GCF_000009085.1 (Campylobacterota); 7 of 9 orthologous groups present.

- SecA, Preprotein translocase subunit SecA (COG0653): Cj0942c (YP_002344340.1, 862 aa)
- SecE, Preprotein translocase subunit SecE (COG0690): Cj0472 (YP_002343906.1, 59 aa)
- SecG, Protein translocase subunit SecG (COG1314): Cj0235c (YP_002343678.1, 123 aa)
- SecY, Preprotein translocase subunit SecY (COG0201): Cj1688c (YP_002345054.1, 421 aa)
- Srp, Signal recognition particle GTPase Srp/Ffh (COG0541): Cj0709 (YP_002344127.1, 445 aa)
- FtsY, Signal recognition particle GTPase FtsY (COG0552): Cj1206c (YP_002344597.1, 288 aa)
- YidC, Membrane protein insertase Oxa1/YidC/SpoIIIJ (COG0706): Cj0958c (YP_002344356.1, 528 aa)
Not found in this genome: SecB (COG1952), Oxa1 (COG1422)
